Glyoxylate cycle in Buttiauxella warmboldiae

Class: Carbohydrate metabolism. Proteins placed by automatic annotation (unreviewed entries).

Sub-pathway: (S)-malate from isocitrate
Step 2 of 2: malate synthase (EC 2.3.3.9). Genes: EHN07_11650 (A0A3N5DDZ7)
  glyoxylate + acetyl-CoA + H2O = (S)-malate + CoA + H(+) [RHEA:18181]
